Ligand: NTN1
Organism: Ovis aries

Receptors in cell-cell communication lists:
1. ADORA2B: listed by ConnectomeDB2025; inferred from the human pair; PMID 11048721
2. APP (Amyloid-beta precursor protein (Fragment)): listed by ConnectomeDB2025; inferred from the human pair; PMID 19148186, 22782894
3. DCC: listed by ConnectomeDB2025; inferred from the human pair; PMID 12810718, 22782894, 29503192, 8861902
4. DSCAM: listed by ConnectomeDB2025; inferred from the human pair; PMID 18585357, 19196994
5. MCAM: listed by ConnectomeDB2025; inferred from the human pair; PMID 25656845
6. NEO1: listed by ConnectomeDB2025; inferred from the human pair; PMID 12636918
7. UNC5A: listed by ConnectomeDB2025; inferred from the human pair; PMID 9126742
8. UNC5B: listed by ConnectomeDB2025; inferred from the human pair; PMID 9126742
9. UNC5C: listed by ConnectomeDB2025; inferred from the human pair; PMID 12810718
10. UNC5D: listed by ConnectomeDB2025; inferred from the human pair; PMID 21673655